Subunit: MED15
Organism: Homo sapiens

Predicted complexes listed under this subunit:
CHEK1, NCOA6, MED15 [Havugimana2012]